Pathway: Lipoic acid metabolism - Schistosoma mansoni
KEGG pathway smm00785
Organism: Schistosoma mansoni (Eukaryotes > Animals > other Protostomes > Flatworms)
Derived from the reference map by orthology, which does not show that the pathway is active here.
Class: Metabolism > Metabolism of cofactors and vitamins

Pyruvate oxidation, pyruvate => acetyl-CoA (module M00307, complete in this genome)
1) Pyruvate + Thiamin diphosphate => 2-(alpha-Hydroxyethyl)thiamine diphosphate. Pyruvate + Thiamin diphosphate <=> 2-(alpha-Hydroxyethyl)thiamine diphosphate + CO2 (R00014, EC 1.2.4.1). Catalysed by pyruvate dehydrogenase E1 component subunit alpha: Smp_079920; pyruvate dehydrogenase E1 component subunit beta: Smp_002510.
2) 2-(alpha-Hydroxyethyl)thiamine diphosphate + Enzyme N6-(lipoyl)lysine <=> [Dihydrolipoyllysine-residue acetyltransferase] S-acetyldihydrolipoyllysine + Thiamin diphosphate (R03270, EC 1.2.4.1). Catalysed by pyruvate dehydrogenase E1 component subunit alpha: Smp_079920; pyruvate dehydrogenase E1 component subunit beta: Smp_002510.
3) [Dihydrolipoyllysine-residue acetyltransferase] S-acetyldihydrolipoyllysine => Acetyl-CoA + Enzyme N6-(dihydrolipoyl)lysine. Acetyl-CoA + Enzyme N6-(dihydrolipoyl)lysine <=> CoA + [Dihydrolipoyllysine-residue acetyltransferase] S-acetyldihydrolipoyllysine (R02569, EC 2.3.1.12). Catalysed by pyruvate dehydrogenase E2 component (dihydrolipoyllysine-residue acetyltransferase): Smp_212190.
Alternative to steps 1-3: Pyruvate => Acetyl-CoA. Pyruvate + CoA + NAD+ <=> Acetyl-CoA + CO2 + NADH + H+ (R00209, EC 1.2.1.104). Catalysed by pyruvate dehydrogenase E1 component subunit alpha: Smp_079920; pyruvate dehydrogenase E1 component subunit beta: Smp_002510; dihydrolipoyl dehydrogenase: Smp_046740; pyruvate dehydrogenase E2 component (dihydrolipoyllysine-residue acetyltransferase): Smp_212190.
4) Enzyme N6-(dihydrolipoyl)lysine <=> Enzyme N6-(lipoyl)lysine. Enzyme N6-(dihydrolipoyl)lysine + NAD+ <=> Enzyme N6-(lipoyl)lysine + NADH + H+ (R07618, EC 1.8.1.4). Catalysed by dihydrolipoyl dehydrogenase: Smp_046740.

Glycine cleavage system (module M00621, complete in this genome)
1) Glycine + Lipoylprotein <=> [Protein]-S8-aminomethyldihydrolipoyllysine + CO2 (R03425, EC 1.4.4.2). Catalysed by glycine cleavage system P protein (glycine dehydrogenase): Smp_128690.
2) [Protein]-S8-aminomethyldihydrolipoyllysine + Tetrahydrofolate <=> Dihydrolipoylprotein + 5,10-Methylenetetrahydrofolate + Ammonia (R04125, EC 2.1.2.10). Catalysed by glycine cleavage system T protein (aminomethyltransferase): Smp_128980.
3) Dihydrolipoylprotein <=> Lipoylprotein. Dihydrolipoylprotein + NAD+ <=> Lipoylprotein + NADH + H+ (R03815, EC 1.8.1.4). Catalysed by dihydrolipoyl dehydrogenase: Smp_046740.
4) From the substrate of step 2: Glycine + Tetrahydrofolate => Ammonia + 5,10-Methylenetetrahydrofolate. Glycine + Tetrahydrofolate + NAD+ <=> 5,10-Methylenetetrahydrofolate + Ammonia + CO2 + NADH + H+ (R01221, EC 1.4.1.27). Catalysed by glycine cleavage system P protein (glycine dehydrogenase): Smp_128690; dihydrolipoyl dehydrogenase: Smp_046740; glycine cleavage system T protein (aminomethyltransferase): Smp_128980.

Lipoic acid biosynthesis, animals and bacteria, octanoyl-ACP => dihydrolipoyl-H => dihydrolipoyl-E2 (module M00883, complete in this genome)
1) Octanoyl-[acp] => [Glycine cleavage system H]-N6-octanoyl-L-lysine. Octanoyl-[acp] + Glycine cleavage system H <=> [Glycine cleavage system H]-N6-octanoyl-L-lysine + Acyl-carrier protein (R12428, EC 2.3.1.181). Catalysed by lipoyl(octanoyl) transferase 2: Smp_176550.
2) [Glycine cleavage system H]-N6-octanoyl-L-lysine => Dihydrolipoylprotein. [Glycine cleavage system H]-N6-octanoyl-L-lysine + [Fe-S] cluster scaffold protein carrying a [4Fe-4S]2+ cluster + 2 S-Adenosyl-L-methionine + 2 Reduced [2Fe-2S] ferredoxin + 8 H+ <=> Dihydrolipoylprotein + [Fe-S] cluster scaffold protein + 2 Hydrogen sulfide + 4 Fe2+ + 2 L-Methionine + 2 5'-Deoxyadenosine + 2 Oxidized [2Fe-2S] ferredoxin (R12424, EC 2.8.1.8). Catalysed by lipoyl synthase: Smp_010100.
3) Dihydrolipoylprotein => Enzyme N6-(dihydrolipoyl)lysine. Dihydrolipoylprotein + Lipoyl-carrier protein E2 <=> Glycine cleavage system H + Enzyme N6-(dihydrolipoyl)lysine (R12432, EC 2.3.1.204). Catalysed by lipoyltransferase 1: Smp_086960.

Lipoic acid biosynthesis, plants and bacteria, octanoyl-ACP => dihydrolipoyl-E2/H (module M00881, partly present)
1) Octanoyl-[acp] => [Lipoyl-carrier protein E2]-N6-octanoyl-L-lysine. Octanoyl-[acp] + Lipoyl-carrier protein E2 <=> [Lipoyl-carrier protein E2]-N6-octanoyl-L-lysine + Acyl-carrier protein (R12427, EC 2.3.1.181). Catalysed by lipoyltransferase 1: Smp_086960.
2) [Lipoyl-carrier protein E2]-N6-octanoyl-L-lysine => Enzyme N6-(dihydrolipoyl)lysine. [Lipoyl-carrier protein E2]-N6-octanoyl-L-lysine + [Fe-S] cluster scaffold protein carrying a [4Fe-4S]2+ cluster + 2 S-Adenosyl-L-methionine + 2 Reduced [2Fe-2S] ferredoxin + 8 H+ <=> Enzyme N6-(dihydrolipoyl)lysine + [Fe-S] cluster scaffold protein + 2 Hydrogen sulfide + 4 Fe2+ + 2 L-Methionine + 2 5'-Deoxyadenosine + 2 Oxidized [2Fe-2S] ferredoxin (R12423, EC 2.8.1.8). Catalysed by lipoyl synthase: Smp_010100.
3) From the substrate of step 1: Octanoyl-[acp] => [Glycine cleavage system H]-N6-octanoyl-L-lysine. Reaction R12428 (Smp_176550), as in step 1 of module M00883.
4) [Glycine cleavage system H]-N6-octanoyl-L-lysine => Dihydrolipoylprotein. Reaction R12424 (Smp_010100), as in step 2 of module M00883.

Further reactions
2-Oxoglutarate + Thiamin diphosphate => 3-Carboxy-1-hydroxypropyl-ThPP. 2-Oxoglutarate + Thiamin diphosphate <=> 3-Carboxy-1-hydroxypropyl-ThPP + CO2 (R00621, EC 1.2.4.2). Catalysed by 2-oxoglutarate dehydrogenase E1 component: Smp_044970.
3-Carboxy-1-hydroxypropyl-ThPP + Enzyme N6-(lipoyl)lysine <=> [Dihydrolipoyllysine-residue succinyltransferase] S-succinyldihydrolipoyllysine + Thiamin diphosphate (R03316, EC 1.2.4.2). Catalysed by 2-oxoglutarate dehydrogenase E1 component: Smp_044970.
[Dihydrolipoyllysine-residue succinyltransferase] S-glutaryldihydrolipoyllysine => Enzyme N6-(dihydrolipoyl)lysine + Glutaryl-CoA. Glutaryl-CoA + Enzyme N6-(dihydrolipoyl)lysine <=> CoA + [Dihydrolipoyllysine-residue succinyltransferase] S-glutaryldihydrolipoyllysine (R02571, EC 2.3.1.61). Catalysed by 2-oxoglutarate dehydrogenase E2 component (dihydrolipoamide succinyltransferase): Smp_104330.
[Dihydrolipoyllysine-residue succinyltransferase] S-succinyldihydrolipoyllysine => Succinyl-CoA + Enzyme N6-(dihydrolipoyl)lysine. Succinyl-CoA + Enzyme N6-(dihydrolipoyl)lysine <=> CoA + [Dihydrolipoyllysine-residue succinyltransferase] S-succinyldihydrolipoyllysine (R02570, EC 2.3.1.61). Catalysed by 2-oxoglutarate dehydrogenase E2 component (dihydrolipoamide succinyltransferase): Smp_104330.
Lipoyl-AMP => Enzyme N6-(lipoyl)lysine. Lipoyl-AMP + Lipoyl-carrier protein E2 <=> Enzyme N6-(lipoyl)lysine + AMP (R12450). Catalysed by lipoyltransferase 1: Smp_086960.

Modules complete in this genome
Glycine cleavage system (M00621)
Pyruvate oxidation, pyruvate => acetyl-CoA (M00307)
Lipoic acid biosynthesis, eukaryotes, octanoyl-ACP => dihydrolipoyl-H (M00882)
Lipoic acid biosynthesis, animals and bacteria, octanoyl-ACP => dihydrolipoyl-H => dihydrolipoyl-E2 (M00883)
